A KEGG organism pathway
Organism: Shewanella algae (Prokaryotes > Bacteria > other Gammaproteobacteria > Shewanella)
Derived from the reference map by orthology, which does not show that the pathway is active here.

Reactions:
3-Oxo-OPC8-CoA => OPC6-CoA. OPC6-CoA + Acetyl-CoA <=> CoA + 3-Oxo-OPC8-CoA (R07891, EC 2.3.1.16). Catalysed by acetyl-CoA acyltransferase: BS332_20290, fadA (BS332_07205).
3-Oxo-OPC6-CoA => OPC4-CoA. OPC4-CoA + Acetyl-CoA <=> CoA + 3-Oxo-OPC6-CoA (R07895, EC 2.3.1.16). Catalysed by acetyl-CoA acyltransferase: BS332_20290, fadA.
3-Oxo-OPC4-CoA => (+)-7-Isojasmonic acid CoA. (+)-7-Isojasmonic acid CoA + Acetyl-CoA <=> CoA + 3-Oxo-OPC4-CoA (R07899, EC 2.3.1.16). Catalysed by acetyl-CoA acyltransferase: BS332_20290, fadA.
Phosphatidylcholine => (9Z,12Z,15Z)-Octadecatrienoic acid. Phosphatidylcholine + H2O <=> 1-Acyl-sn-glycero-3-phosphocholine + (9Z,12Z,15Z)-Octadecatrienoic acid (R07859, EC 3.1.1.4). Catalysed by phospholipase A1/A2: BS332_11695.
Phosphatidylcholine => (9Z,12Z,15Z)-Octadecatrienoic acid. Phosphatidylcholine + H2O <=> 2-Acyl-sn-glycero-3-phosphocholine + (9Z,12Z,15Z)-Octadecatrienoic acid (R07860, EC 3.1.1.32). Catalysed by phospholipase A1/A2: BS332_11695.

Compounds on the reference map, across all species:
Phosphatidylcholine; (9S,13S,15Z)-12-Oxophyto-10,15-dienoate; (9Z,15Z)-(13S)-12,13-Epoxyoctadeca-9,11,15-trienoic acid; (9S,13S,15Z)-12-Oxo-10,11-dihydrophyto-15-enoate; 13(S)-HPOT; (9Z,12Z,15Z)-Octadecatrienoic acid; (-)-Jasmonic acid; 3-Hexenol; Methyl jasmonate; Stearidonic acid; Traumatic acid; Traumatin; 3-Hexenal; 12-Oxo-9(Z)-dodecenoic acid; 13(S)-HOT; (+)-7-Isojasmonic acid; (+)-7-Isomethyljasmonate; Etherolenic acid; Colnelenic acid; 9(S)-HPOT; 9-Oxononanoic acid; 3,6-Nonadienal; 9,10-EOT; 10-OPDA; 9(S)-HOT; OPC8-CoA; trans-2-Enoyl-OPC8-CoA; 3-Oxo-OPC8-CoA; OPC6-CoA; trans-2-Enoyl-OPC6-CoA; 3-Oxo-OPC6-CoA; OPC4-CoA; trans-2-Enoyl-OPC4-CoA; 3-Oxo-OPC4-CoA; (+)-7-Isojasmonic acid CoA; 2(R)-HPOT; 2(R)-HOT; Heptadecatrienal; Norlinolenic acid; Volicitin; 17-Hydroxylinolenic acid; (3Z)-Hex-3-en-1-yl acetate; 9-Hydroxy-12-oxo-10(E),15(Z)-octadecadienoic acid; 9-Hydroxy-12-oxo-15(Z)-octadecenoic acid

The pathway described above: alpha-Linolenic acid metabolism - Shewanella algae
KEGG pathway salg00592
Class: Metabolism > Lipid metabolism
